Organism: Physcomitrium patens
Source: MapMan bin assignment (MapMan store resource 542)

Genes assigned to this bin (3):
- pp3c7_8430v3.1
- pp3c25_10770v3.1
- pp3c6_720v3.1

MapMan bin: Vesicle trafficking > retrograde trafficking > Coat protein I (COPI) coatomer machinery > coat protein complex > cargo adaptor F-subcomplex > subunit beta
Identifier: 22.2.1.1.4.1
Parent bin: Vesicle trafficking > retrograde trafficking > Coat protein I (COPI) coatomer machinery > coat protein complex > cargo adaptor F-subcomplex
